A KEGG organism pathway
Organism: Natrialba magadii (Prokaryotes > Archaea > Methanobacteriota > Natrialba)
Genes are placed on KEGG's reference pathway by orthology. The organism may not use every step.

[Genes]
* ppiA (Nmag_2912): CYPL-type peptidylprolyl isomerase [K03767; EC 5.2.1.8]
* spt4 (Nmag_1489): transcription elongation factor Spt4 [K15171]
* spt5 (Nmag_1139): transcription elongation factor Spt5 [K15172]

The pathway described above: Viral life cycle - HIV-1 - Natrialba magadii
KEGG pathway nmg03250
Class: Genetic Information Processing > Information processing in viruses
